# Ascorbate and aldarate metabolism - Cyclobacterium amurskyense
KEGG pathway camu00053
Organism: Cyclobacterium amurskyense (Prokaryotes > Bacteria > Bacteroidota > Cyclobacterium)
Derived from the reference map by orthology, which does not show that the pathway is active here.
Only part of this genome's gene assignments is listed here.
Class: Metabolism > Carbohydrate metabolism

UDP-GlcA/GalA biosynthesis, UDP-Glc => UDP-GlcA => UDP-GalA (module M00999, complete in this genome):
(1) UDP-glucose => UDP-glucuronate. UDP-glucose + H2O + 2 NAD+ <=> UDP-glucuronate + 2 NADH + 2 H+ (R00286, EC 1.1.1.22). Catalysed by UDPglucose 6-dehydrogenase: CA2015_4926.
(2) UDP-glucuronate <=> UDP-D-galacturonate (R01385, EC 5.1.3.6). Catalysed by UDP-glucuronate 4-epimerase: CA2015_0590.

Further reactions:
- D-Glucuronate <=> L-Gulonate. L-Gulonate + NADP+ <=> D-Glucuronate + NADPH + H+ (R01481, EC 1.1.1.2). Catalysed by alcohol dehydrogenase (NADP+): CA2015_3317, CA2015_3400, CA2015_3401.
- L-Gulonate <=> L-Gulono-1,4-lactone. L-Gulono-1,4-lactone + H2O <=> L-Gulonate (R02933, EC 3.1.1.17). Catalysed by gluconolactonase: CA2015_1062, CA2015_1927, CA2015_2388, CA2015_3883, CA2015_3990.
- L-Ribulose 5-phosphate <=> D-Xylulose 5-phosphate (R05850, EC 5.1.3.4). Catalysed by L-ribulose-5-phosphate 4-epimerase: CA2015_3222.
- myo-Inositol => D-Glucuronate. myo-Inositol + Oxygen <=> D-Glucuronate + H2O (R01184, EC 1.13.99.1). Catalysed by inositol oxygenase: CA2015_3096.

Modules complete in this genome:
- UDP-GlcA/GalA biosynthesis, UDP-Glc => UDP-GlcA => UDP-GalA (M00999)
